# Cysteine and methionine metabolism - Kluyveromyces marxianus
KEGG pathway kmx00270
Organism: Kluyveromyces marxianus (Eukaryotes > Fungi > Ascomycetes > Saccharomycetes)
The steps and any description are KEGG's general ones. This genome's genes are matched to them by orthology.
Class: Metabolism > Amino acid metabolism

Cysteine and methionine are sulfur-containing amino acids. Cysteine is synthesized from serine through different pathways in different organism groups. In bacteria and plants, cysteine is converted from serine (via acetylserine) by transfer of hydrogen sulfide. In animals, methionine-derived homocysteine is used as sulfur source and its condensation product with serine (cystathionine) is converted to cysteine. Cysteine is metabolized to pyruvate in multiple routes. Methionine is an essential amino acid, which animals cannot synthesize. In bacteria and plants, methionine is synthesized from aspartate. S-Adenosylmethionine (SAM), synthesized from methionine and ATP, is a methyl group donor in many important transfer reactions including DNA methylation for regulation of gene expression. SAM may also be used to regenerate methionine in the methionine salvage pathway.

Methionine biosynthesis, aspartate => homoserine => methionine (module M00017, complete in this genome):
1. L-Aspartate => 4-Phospho-L-aspartate. ATP + L-Aspartate <=> ADP + 4-Phospho-L-aspartate (R00480, EC 2.7.2.4). Catalysed by aspartate kinase: HOM3 (KLMA_40342).
2. 4-Phospho-L-aspartate => L-Aspartate 4-semialdehyde. L-Aspartate 4-semialdehyde + Orthophosphate + NADP+ <=> 4-Phospho-L-aspartate + NADPH + H+ (R02291, EC 1.2.1.11). Catalysed by aspartate-semialdehyde dehydrogenase: HOM2 (KLMA_50503).
3. L-Aspartate 4-semialdehyde <=> L-Homoserine. L-Homoserine + NAD+ <=> L-Aspartate 4-semialdehyde + NADH + H+ (R01773, EC 1.1.1.3). Catalysed by homoserine dehydrogenase: HOM6 (KLMA_40491). Alternatively: L-Homoserine + NADP+ <=> L-Aspartate 4-semialdehyde + NADPH + H+ (R01775, EC 1.1.1.3). Catalysed by homoserine dehydrogenase: HOM6.
4. L-Homoserine <=> O-Succinyl-L-homoserine. Succinyl-CoA + L-Homoserine <=> CoA + O-Succinyl-L-homoserine (R01777, EC 2.3.1.46). Catalysed by homoserine O-acetyltransferase/O-succinyltransferase: MET2 (KLMA_10090).
5. O-Succinyl-L-homoserine => L-Cystathionine. O-Succinyl-L-homoserine + L-Cysteine <=> L-Cystathionine + Succinate (R03260, EC 2.5.1.48). Catalysed by cystathionine gamma-synthase: STR2 (KLMA_40510).
6. From the product of step 3: L-Homoserine => O-Phospho-L-homoserine. ATP + L-Homoserine <=> ADP + O-Phospho-L-homoserine (R01771, EC 2.7.1.39). Catalysed by homoserine kinase: THR1 (KLMA_20086).
7. O-Phospho-L-homoserine => L-Cystathionine. Reaction R13363. No gene is listed for this step.
8. L-Cystathionine => L-Homocysteine. L-Cystathionine + H2O <=> L-Homocysteine + Ammonia + Pyruvate (R01286, EC 4.4.1.13). Catalysed by cysteine-S-conjugate beta-lyase: STR3 (KLMA_30325).
9. L-Homocysteine => L-Methionine. 5-Methyltetrahydropteroyltri-L-glutamate + L-Homocysteine <=> Tetrahydropteroyltri-L-glutamate + L-Methionine (R04405, EC 2.1.1.14). Catalysed by 5-methyltetrahydropteroyltriglutamate--homocysteine methyltransferase: MET6 (KLMA_80348).

Methionine salvage pathway (module M00034, complete in this genome):
1. L-Methionine => S-Adenosyl-L-methionine. Orthophosphate + Diphosphate + S-Adenosyl-L-methionine <=> ATP + L-Methionine + H2O (R00177, EC 2.5.1.6). Catalysed by S-adenosylmethionine synthetase: SAM2 (KLMA_10079).
2. S-Adenosyl-L-methionine => S-Adenosylmethioninamine. S-Adenosyl-L-methionine + H+ <=> S-Adenosylmethioninamine + CO2 (R00178, EC 4.1.1.50). Catalysed by S-adenosylmethionine decarboxylase: SPE2 (KLMA_30557).
3. S-Adenosylmethioninamine => 5'-Methylthioadenosine. S-Adenosylmethioninamine + Putrescine <=> 5'-Methylthioadenosine + Spermidine (R01920, EC 2.5.1.16). Catalysed by spermidine synthase: SPE3 (KLMA_80294).
4. 5'-Methylthioadenosine => 5-Methylthio-D-ribose. Reaction R01401. No gene is listed for this step.
5. 5-Methylthio-D-ribose => S-Methyl-5-thio-D-ribose 1-phosphate. Reaction R04143. No gene is listed for this step.
* Alternative to steps 4-5: 5'-Methylthioadenosine => S-Methyl-5-thio-D-ribose 1-phosphate. 5'-Methylthioadenosine + Orthophosphate <=> Adenine + S-Methyl-5-thio-D-ribose 1-phosphate (R01402, EC 2.4.2.28). Catalysed by 5'-methylthioadenosine phosphorylase: MEU1 (KLMA_30225).
6. S-Methyl-5-thio-D-ribose 1-phosphate <=> S-Methyl-5-thio-D-ribulose 1-phosphate (R04420, EC 5.3.1.23). Catalysed by methylthioribose-1-phosphate isomerase: MRI1 (KLMA_50452).
7. S-Methyl-5-thio-D-ribulose 1-phosphate => 2,3-Diketo-5-methylthiopentyl-1-phosphate. S-Methyl-5-thio-D-ribulose 1-phosphate <=> 2,3-Diketo-5-methylthiopentyl-1-phosphate + H2O (R07392, EC 4.2.1.109). Catalysed by methylthioribulose-1-phosphate dehydratase: MDE1 (KLMA_60082).
8. 2,3-Diketo-5-methylthiopentyl-1-phosphate => 2-Hydroxy-3-keto-5-methylthiopentenyl-1-phosphate. Reaction R07393. No gene is listed for this step.
9. 2-Hydroxy-3-keto-5-methylthiopentenyl-1-phosphate => 1,2-Dihydroxy-5-(methylthio)pent-1-en-3-one. Reaction R07394. No gene is listed for this step.
* Alternative to steps 8-9: 2,3-Diketo-5-methylthiopentyl-1-phosphate => 1,2-Dihydroxy-5-(methylthio)pent-1-en-3-one. 2,3-Diketo-5-methylthiopentyl-1-phosphate + H2O <=> 1,2-Dihydroxy-5-(methylthio)pent-1-en-3-one + Orthophosphate (R07395, EC 3.1.3.77). Catalysed by enolase-phosphatase E1: UTR4 (KLMA_10705).
10. 1,2-Dihydroxy-5-(methylthio)pent-1-en-3-one => 4-Methylthio-2-oxobutanoic acid. 1,2-Dihydroxy-5-(methylthio)pent-1-en-3-one + Oxygen <=> 4-Methylthio-2-oxobutanoic acid + Formate (R07364, EC 1.13.11.54). Catalysed by 1,2-dihydroxy-3-keto-5-methylthiopentene dioxygenase: ADI1 (KLMA_50412).
11. 4-Methylthio-2-oxobutanoic acid => L-Methionine. Reaction R07396 or R12507. No gene is listed for this step.

Cysteine biosynthesis, homocysteine + serine => cysteine (module M00338, complete in this genome):
1. L-Serine + L-Homocysteine => L-Cystathionine. L-Serine + L-Homocysteine <=> L-Cystathionine + H2O (R01290, EC 4.2.1.22). Catalysed by cystathionine beta-synthase: CYS4 (KLMA_20288).
2. L-Cystathionine <=> L-Cysteine. L-Cystathionine + H2O <=> L-Cysteine + Ammonia + 2-Oxobutanoate (R01001, EC 4.4.1.1). Catalysed by cystathionine gamma-lyase: CYS3 (KLMA_20354).

Further reactions:
* S-Adenosyl-L-homocysteine => L-Homocysteine. S-Adenosyl-L-homocysteine + H2O <=> Adenosine + L-Homocysteine (R00192, EC 3.13.2.1). Catalysed by adenosylhomocysteinase: SAH1 (KLMA_30687).
* O-Acetyl-L-serine + Hydrogen sulfide => L-Cysteine. O-Acetyl-L-serine + Hydrogen sulfide <=> L-Cysteine + Acetate (R00897, EC 2.5.1.47). Catalysed by cysteine synthase: KLMA_40047, cysB (KLMA_50076); O-acetylhomoserine/O-acetylserine sulfhydrylase: MET17 (KLMA_10677).
* S-Adenosylmethioninamine => 5'-Methylthioadenosine. S-Adenosylmethioninamine + Spermidine <=> 5'-Methylthioadenosine + Spermine (R02869, EC 2.5.1.22). Catalysed by spermine synthase: SPE4 (KLMA_50519).
* 1,2-Dihydroxy-5-(methylthio)pent-1-en-3-one => 3-(Methylthio)propanoate. 1,2-Dihydroxy-5-(methylthio)pent-1-en-3-one + Oxygen <=> 3-(Methylthio)propanoate + Formate + CO (R07363, EC 1.13.11.53). Catalysed by 1,2-dihydroxy-3-keto-5-methylthiopentene dioxygenase: ADI1.
* L-Homocysteine => L-Methionine. S-Methyl-L-methionine + L-Homocysteine <=> 2 L-Methionine (R11063, EC 2.1.1.10). Catalysed by homocysteine S-methyltransferase: SAM4 (KLMA_80050).
* L-Homoserine => O-Acetyl-L-homoserine. Acetyl-CoA + L-Homoserine <=> CoA + O-Acetyl-L-homoserine (R01776, EC 2.3.1.31). Catalysed by homoserine O-acetyltransferase/O-succinyltransferase: MET2.
* O-Acetyl-L-homoserine => L-Homocysteine. O-Acetyl-L-homoserine + Thiosulfate + Thioredoxin + H+ <=> L-Homocysteine + Sulfite + Thioredoxin disulfide + Acetate (R02026). Catalysed by cystathionine gamma-synthase: STR2.
* O-Acetyl-L-homoserine => L-Cystathionine. O-Acetyl-L-homoserine + L-Cysteine <=> L-Cystathionine + Acetate (R03217, EC 2.5.1.48). Catalysed by cystathionine gamma-synthase: STR2.
* O-Succinyl-L-homoserine => 2-Oxobutanoate. O-Succinyl-L-homoserine + H2O <=> 2-Oxobutanoate + Succinate + Ammonia (R00999, EC 2.5.1.48). Catalysed by cystathionine gamma-synthase: STR2.
* 2-Oxobutanoate <=> (S)-2-Aminobutanoate. (S)-2-Aminobutanoate + 2-Oxoglutarate <=> 2-Oxobutanoate + L-Glutamate (R10991, EC 2.6.1.42). Catalysed by branched-chain amino acid aminotransferase: BAT1 (KLMA_10514).
* (S)-2-Aminobutanoate => gamma-L-Glutamyl-L-2-aminobutyrate. ATP + L-Glutamate + (S)-2-Aminobutanoate <=> ADP + Orthophosphate + gamma-L-Glutamyl-L-2-aminobutyrate (R10993, EC 6.3.2.2). Catalysed by glutamate---cysteine ligase catalytic subunit: GSH1 (KLMA_30154).
* gamma-L-Glutamyl-L-2-aminobutyrate => Ophthalmate. ATP + gamma-L-Glutamyl-L-2-aminobutyrate + Glycine <=> ADP + Orthophosphate + Ophthalmate (R10994, EC 6.3.2.3). Catalysed by glutathione synthase: GSH2 (KLMA_20370).
* O-Succinyl-L-homoserine => L-Homocysteine. O-Succinyl-L-homoserine + Hydrogen sulfide <=> L-Homocysteine + Succinate (R01288, EC 2.5.1.48). Catalysed by cystathionine gamma-synthase: STR2.
* L-Cysteine <=> Pyruvate. L-Cysteine + H2O <=> Hydrogen sulfide + Pyruvate + Ammonia (R00782, EC 4.4.1.1, 4.4.1.13). Catalysed by cystathionine gamma-lyase: CYS3; cysteine-S-conjugate beta-lyase: STR3.
* 3-Sulfino-L-alanine => 3-Sulfinylpyruvate. 3-Sulfino-L-alanine + 2-Oxoglutarate <=> 3-Sulfinylpyruvate + L-Glutamate (R02619, EC 2.6.1.1). Catalysed by aspartate aminotransferase, cytoplasmic: AAT2 (KLMA_40083); aspartate aminotransferase, mitochondrial: AAT1 (KLMA_20153).
* Mercaptopyruvate => Pyruvate. Mercaptopyruvate + Thioredoxin <=> Hydrogen sulfide + Pyruvate + Thioredoxin disulfide (R03105, EC 2.8.1.2). Catalysed by thiosulfate/3-mercaptopyruvate sulfurtransferase: TUM1 (KLMA_30449).
* L-Cysteine <=> Mercaptopyruvate. L-Cysteine + 2-Oxoglutarate <=> Mercaptopyruvate + Glutamate (R00896, EC 2.6.1.1). Catalysed by aspartate aminotransferase, cytoplasmic: AAT2; aspartate aminotransferase, mitochondrial: AAT1.
* L-Cysteate <=> 3-Sulfopyruvate. L-Cysteate + 2-Oxoglutarate <=> 3-Sulfopyruvate + L-Glutamate (R02433, EC 2.6.1.1). Catalysed by aspartate aminotransferase, cytoplasmic: AAT2; aspartate aminotransferase, mitochondrial: AAT1.
* L-Cystine => Thiocysteine. L-Cystine + H2O <=> Pyruvate + Ammonia + Thiocysteine (R02408, EC 4.4.1.1, 4.4.1.13). Catalysed by cystathionine gamma-lyase: CYS3; cysteine-S-conjugate beta-lyase: STR3.
* L-Serine => Dehydroalanine. L-Serine <=> Dehydroalanine + H2O (R00590, EC 4.3.1.17). Catalysed by L-serine/L-threonine ammonia-lyase: CHA1 (KLMA_10018), SDL1 (KLMA_20637).
* O-Phospho-L-serine <=> 3-Phosphonooxypyruvate. O-Phospho-L-serine + 2-Oxoglutarate <=> 3-Phosphonooxypyruvate + L-Glutamate (R04173, EC 2.6.1.52). Catalysed by phosphoserine aminotransferase: SER1 (KLMA_10220).
* 3-Phosphonooxypyruvate <=> 3-Phospho-D-glycerate. 3-Phospho-D-glycerate + NAD+ <=> 3-Phosphonooxypyruvate + NADH + H+ (R01513, EC 1.1.1.95). Catalysed by D-3-phosphoglycerate dehydrogenase / 2-oxoglutarate reductase: SER3 (KLMA_30477).
* O-Phospho-L-serine => L-Cysteine. O-Phospho-L-serine + Hydrogen sulfide <=> L-Cysteine + Orthophosphate (R07274, EC 2.5.1.47). Catalysed by cysteine synthase: KLMA_40047, cysB.
* L-Methionine S-oxide => L-Methionine. L-Methionine + Thioredoxin disulfide + H2O <=> L-Methionine S-oxide + Thioredoxin (R02025, EC 1.8.4.14). Catalysed by L-methionine (R)-S-oxide reductase: KLMA_40301.
* (2R)-3-Sulfolactate <=> 3-Sulfopyruvate. (2R)-3-Sulfolactate + NAD+ <=> 3-Sulfopyruvate + NADH + H+ (R07136, EC 1.1.1.37). Catalysed by malate dehydrogenase: MDH3 (KLMA_40055), MDH2 (KLMA_40391), MDH1 (KLMA_60167).

Other genes on the map:
* ARO8 (KLMA_20259): aromatic amino acid aminotransferase 1 [K00838; EC 2.6.1.57, 2.6.1.39, 2.6.1.27, 2.6.1.5]
* ARO8 (KLMA_50151): aromatic amino acid aminotransferase 1 [K00838; EC 2.6.1.57, 2.6.1.39, 2.6.1.27, 2.6.1.5]

Compounds on the reference map, across all species:
S-Adenosyl-L-methionine; S-Adenosyl-L-homocysteine; Pyruvate; L-Alanine; L-Aspartate; Glutathione; Sulfate; L-Serine; L-Methionine; Sulfite; L-Cysteine; 2-Oxobutanoate; L-Homocysteine; 5'-Methylthioadenosine; 3-Phospho-D-glycerate; L-Homoserine; Hydrogen sulfide; Methanethiol; L-Aspartate 4-semialdehyde; L-Cystine; L-Cysteate; 3-Sulfino-L-alanine; D-Cysteine; Mercaptopyruvate; O-Acetyl-L-serine; O-Phospho-L-serine; O-Acetyl-L-homoserine; O-Succinyl-L-homoserine; S-Adenosylmethioninamine; 4-Methylthio-2-oxobutanoic acid; 1-Aminocyclopropane-1-carboxylate; L-Homocystine; Thiocysteine; Dehydroalanine; L-Cystathionine; (S)-2-Aminobutanoate; L-Methionine S-oxide; 4-Phospho-L-aspartate; 5-Methylthio-D-ribose; N-Formylmethionine; 3-Phosphonooxypyruvate; S-Inosyl-L-homocysteine; S-Ribosyl-L-homocysteine; S-Methyl-5-thio-D-ribose 1-phosphate; S-Methyl-5-thio-D-ribulose 1-phosphate; Nicotianamine; Aminoacyl-L-methionine; S-Glutathionyl-L-cysteine; 3-Sulfinylpyruvate; 3-Sulfopyruvate; 3-Mercaptolactate; S-Sulfo-L-cysteine; Ethylene; 3-(Methylthio)propanoate; Sulfur dioxide; 1-Deoxy-D-xylulose 5-phosphate; HSO3-; (S)-3-Sulfolactate; (2R)-3-Sulfolactate; 1,2-Dihydroxy-5-(methylthio)pent-1-en-3-one; 2,3-Diketo-5-methylthiopentyl-1-phosphate; 2-Hydroxy-3-keto-5-methylthiopentenyl-1-phosphate; N-Acyl-L-homoserine lactone; 5'-S-Methyl-5'-thioinosine; gamma-L-Glutamyl-L-2-aminobutyrate; Ophthalmate; S-Methyl-1-thio-D-xylulose 5-phosphate

Modules complete in this genome:
* Methionine salvage pathway (M00034)
* Cysteine biosynthesis, homocysteine + serine => cysteine (M00338)
* Methionine biosynthesis, aspartate => homoserine => methionine (M00017)

Related pathways:
* Glycolysis / Gluconeogenesis; Alanine, aspartate and glutamate metabolism; Glycine, serine and threonine metabolism; Valine, leucine and isoleucine biosynthesis; Taurine and hypotaurine metabolism; Glutathione metabolism; Pyruvate metabolism; Propanoate metabolism; Pantothenate and CoA biosynthesis; Terpenoid backbone biosynthesis; Sulfur metabolism
